# Ascorbate and aldarate metabolism - Acidovorax facilis
KEGG pathway afac00053
Organism: Acidovorax facilis (Prokaryotes > Bacteria > Betaproteobacteria > Acidovorax)
The steps and any description are KEGG's general ones. This genome's genes are matched to them by orthology.
Only part of this genome's gene assignments is listed here.
Class: Metabolism > Carbohydrate metabolism

## Reactions
* 5-Dehydro-4-deoxy-D-glucarate <=> 2,5-Dioxopentanoate. 5-Dehydro-4-deoxy-D-glucarate <=> 2,5-Dioxopentanoate + H2O + CO2 (R02279, EC 4.2.1.41). Catalysed by 5-dehydro-4-deoxyglucarate dehydratase: kdgD (ACN9MJ_13985).
* D-Galactarate <=> 5-Dehydro-4-deoxy-D-glucarate. D-Galactarate <=> 5-Dehydro-4-deoxy-D-glucarate + H2O (R05608, EC 4.2.1.42). Catalysed by galactarate dehydratase: garD (ACN9MJ_20355).
